AGORA2 Bacteroides uniformis ERR2230138: Biotin metabolism
Organism: Bacteroides uniformis ERR2230138
4 reactions and 6 genes.

reaction | equation | compartment | EC | gene rule | PMID
8-amino-7-oxononanoate synthase | L-alanine + H+ + Pimeloyl-CoA <=> 8-Amino-7-oxononanoate + CO2 + CoA | cytosol | 2.3.1.47 | ERR2230138.contigs.RAST.CDS.158 or ERR2230138.contigs.RAST.CDS.2678 | -
adenosylmethionine-8-amino-7-oxononanoate transaminase | 8-Amino-7-oxononanoate + S-Adenosyl-L-methionine <=> S-Adenosyl-4-methylthio-2-oxobutanoate + 7,8-Diaminononanoate | cytosol | 2.6.1.62 | ERR2230138.contigs.RAST.CDS.157 | -
dethiobiotin synthase | ATP + CO2 + 7,8-Diaminononanoate => ADP + Dethiobiotin + 3 H+ + phosphate | cytosol | 6.3.3.3 | ERR2230138.contigs.RAST.CDS.161 | -
biotin-carboxyl-carrier-protein:carbon-dioxide ligase (ADP-forming) | Holocarboxylase (biotin covalent bound to Lys residue of apoC) + ATP + Bicarbonate => ADP + Carboxybiotin-carboxyl-carrier protein + H+ + phosphate | cytosol | - | unknown gene and ERR2230138.contigs.RAST.CDS.1498 and unknown gene and ERR2230138.contigs.RAST.CDS.1499 | -

Genes: ERR2230138.contigs.RAST.CDS.157, ERR2230138.contigs.RAST.CDS.158, ERR2230138.contigs.RAST.CDS.2678, ERR2230138.contigs.RAST.CDS.1498, ERR2230138.contigs.RAST.CDS.1499, ERR2230138.contigs.RAST.CDS.161